Organism: Oryza sativa ssp. japonica
Source: MapMan bin assignment (PLAZA 5.0)

Polymerase (3):
- LOC4344791 (DNA polymerase I B, mitochondrial-like)
- LOC4344789 (DNA polymerase I A, chloroplastic-like)
- LOC4337150 (DNA polymerase I A, chloroplastic-like)

Gyrase complex (1):
- LOC4326261 (DNA gyrase subunit B, chloroplastic/mitochondrial-like)

Type-Ia topoisomerase (1):
LOC9271035

Single-stranded (ssDNA) maintenance (5):
LOC4325759 LOC4326564 LOC4333513 LOC4335578 LOC4339275

RNA primer removal (2):
- LOC4324772 (uncharacterized LOC4324772)
- LOC4332131 (uncharacterized LOC4332131)

Recombination (5):
LOC4340109, LOC4334803, LOC4347552, LOC4328365, LOC4326265

Genome stability maintenance (8):
LOC4325041, LOC4330491, LOC4333537, LOC4336345, LOC4337332, LOC4340150, LOC4350329, LOC9270244

MapMan bin: Cell cycle organisation > organellar DNA replication
Identifier: 13.5
Parent bin: Cell cycle organisation
Child terms with annotated genes: Cell cycle organisation > organellar DNA replication > DNA polymerase (POP) (3); Cell cycle organisation > organellar DNA replication > DNA gyrase complex (1); Cell cycle organisation > organellar DNA replication > type-Ia DNA topoisomerase (1); Cell cycle organisation > organellar DNA replication > single-stranded DNA (ssDNA) maintenance (5); Cell cycle organisation > organellar DNA replication > RNA primer removal (2); Cell cycle organisation > organellar DNA replication > DNA recombination (5); Cell cycle organisation > organellar DNA replication > genome stability maintenance (8)
